EMBL GEMs Streptomyces puniciscabiei TW1S1: 4 hydroxyphenylacetate catabolism
Organism: Streptomyces puniciscabiei TW1S1
4 reactions and 4 genes.
The model file names no subsystems; reactions are grouped by the subsystem or pathway that their identifiers have in BiGG, VMH, KEGG or MetaCyc, so a group may be only a fragment of its pathway.

- H+ + NADH + O2 + 4-Hydroxyphenylacetate → H2O + NAD+ + 3-4-Dihydroxyphenylacetate in the cytosol. 4 hydroxyphenylacetate 3 monooxygenase nadh (EC 1.14.14.9), encoded by WP_069782415.1.
- O2 + 3-4-Dihydroxyphenylacetate → H+ + 2-Hydroxy-5-carboxymethylmuconate-Semialdehyde in the cytosol. 3 4 dihydroxyphenylacetate 2 3 dioxygenase (EC 1.13.11.15), no gene assigned.
- H2O + NAD+ + 2-Hydroxy-5-carboxymethylmuconate-Semialdehyde → 2 H+ + NADH + 5-Carboxymethyl-2-hydroxymuconate in the cytosol. 4 carboxy 2 hydroxymuconate 6 semialdehyde dehydrogenase (EC 1.2.1.60), encoded by WP_069782440.1 or WP_079161449.1.
- H+ + 5-Carboxy-2-oxohept-3-enedioate → CO2 + 2-Hydroxyhepta-2-4-dienedioate in the cytosol. 5 carboxy 2 oxohept 3 enedioate decarboxylation, encoded by WP_069777894.1.

Genes: WP_069782440.1, WP_079161449.1, WP_069782415.1, WP_069777894.1